Methionine Metabolism in Alcanivorax jadensis T9
Subsystem of EMBL GEMs Alcanivorax jadensis T9, a genome-scale metabolic model of Alcanivorax jadensis T9. It holds 13 reactions and 12 genes.
The model file names no subsystems; reactions are grouped by the subsystem or pathway that their identifiers have in BiGG, VMH, KEGG or MetaCyc, so a group may be only a fragment of its pathway.

1. Adenosylhomocysteinase, EC 3.3.1.1
   S-Adenosyl-L-homocysteine + H2O <=> Adenosine + L-Homocysteine  (cytosol)
   Genes: ahcY

2. Cystathionine beta synthase, EC 4.2.1.22
   L-Homocysteine + L-Serine => L-Cystathionine + H2O  (cytosol)

3. Cystathionine b-lyase, EC 4.4.1.8
   L-Cystathionine + H2O => L-Homocysteine + Ammonium + Pyruvate  (cytosol)
   Genes: T9A_RS00405

4. Methionine synthase, EC 2.1.1.13
   5-Methyltetrahydrofolate + L-Homocysteine => H+ + L-Methionine + 5,6,7,8-Tetrahydrofolate  (cytosol)
   Genes: metH or metE

5. Methionine adenosyltransferase, EC 2.5.1.6
   ATP + H2O + L-Methionine => S-Adenosyl-L-methionine + Phosphate + Diphosphate  (cytosol)
   Genes: metK

6. Methionine g lyase, EC 4.4.1.11
   H2O + L-Methionine => 2-Oxobutanoate + Ammonium + Methanethiol  (cytosol)
   Genes: T9A_RS00405

7. Methionine oxidation (spontaneous)
   Hydrogen peroxide + L-Methionine => H2O + L-Methionine Sulfoxide  (cytosol)
   Genes: none (spontaneous)

8. L-methionine-S-oxide reductase, EC 1.8.4.14
   L-Methionine Sulfoxide + Reduced thioredoxin => H2O + L-Methionine + Oxidized thioredoxin  (cytosol)
   Genes: msrB or msrA or (T9A_RS02285 and msrA) or (trxA and msrA)

9. Methionine oxidation 2 (spontaneous)
   Hydrogen peroxide + L-Methionine => H2O + L-methionine-R-sulfoxide  (cytosol)
   Genes: none (spontaneous)

10. L-methionine-R-sulfoxide reductase, EC 1.8.4.14
   L-methionine-R-sulfoxide + Reduced thioredoxin => H2O + L-Methionine + Oxidized thioredoxin  (cytosol)
   Genes: msrB or (T9A_RS02285 and msrB) or (trxA and msrB)

11. METS, EC 2.1.1.13
   5-Methyltetrahydrofolate + L-Homocysteine => L-Methionine + 5,6,7,8-Tetrahydrofolate  (cytosol)
   Genes: metH or metE

12. Homoserine O trans acetylase, EC 2.3.1.31
   Acetyl-CoA + L-Homoserine <=> Coenzyme A + O Acetyl L homoserine  (cytosol)
   Genes: metW and WP_035248762.1

13. O acetylhomoserine  thiol  lyase, EC 2.5.1.49
   Hydrogen sulfide + O Acetyl L homoserine => Acetate + H+ + L-Homocysteine  (cytosol)
   Genes: T9A_RS07180

Genes: ahcY, T9A_RS07180, T9A_RS00405, metW, WP_035248762.1, metK, metH, metE, msrB, msrA, T9A_RS02285, trxA